A KEGG organism pathway
Organism: Niallia sp. Man26 (Prokaryotes > Bacteria > Bacilli > Niallia)
Genes are placed on KEGG's reference pathway by orthology. The organism may not use every step.
Only part of this genome's gene assignments is listed here.

Reactions
dTDP-glucose => dTDP-4-oxo-6-deoxy-D-glucose. dTDP-glucose <=> dTDP-4-oxo-6-deoxy-D-glucose + H2O (R06513, EC 4.2.1.46). Catalysed by dTDP-glucose 4,6-dehydratase: rfbB (L8T27_018880).
UDP-N-acetyl-alpha-D-glucosamine <=> UDP-N-acetyl-D-mannosamine (R00420, EC 5.1.3.14). Catalysed by UDP-N-acetylglucosamine 2-epimerase (non-hydrolysing): wecB (L8T27_009555).
D-Glucose 1-phosphate <=> UDP-glucose. UTP + D-Glucose 1-phosphate <=> Diphosphate + UDP-glucose (R00289, EC 2.7.7.9). Catalysed by UTP--glucose-1-phosphate uridylyltransferase: galU (L8T27_016975), galU (L8T27_017015), galU (L8T27_017665).
N-Acetyl-alpha-D-glucosamine 1-phosphate => UDP-N-acetyl-alpha-D-glucosamine. UTP + N-Acetyl-alpha-D-glucosamine 1-phosphate <=> Diphosphate + UDP-N-acetyl-alpha-D-glucosamine (R00416, EC 2.7.7.23). Catalysed by bifunctional UDP-N-acetylglucosamine pyrophosphorylase / glucosamine-1-phosphate N-acetyltransferase: glmU (L8T27_000300).

The pathway described above: O-Antigen nucleotide sugar biosynthesis - Niallia sp. Man26
KEGG pathway nil00541
Class: Metabolism > Glycan biosynthesis and metabolism
